Organism: Caenibius tardaugens NBRC 16725, genome GCF_003860345.1 (Alphaproteobacteria); 12 of 12 orthologous groups of one pathway present.

- ArgA, N-acetylglutamate synthase (COG1246; EC 2.3.1.1): EGO55_RS10790 (WP_021691637.1, 143 aa)
- ArgJ, Glutamate N-acetyltransferase (ornithine transacetylase) (COG1364; EC 2.3.1.1;EC 2.3.1.35): EGO55_RS01860 (WP_021689286.1, 408 aa)
- ArgB, N-acetylglutamate kinase (COG0548; EC 2.7.2.8): EGO55_RS09980 (WP_021689556.1, 298 aa)
- ArgC, N-acetyl-gamma-glutamylphosphate reductase (COG0002; EC 1.2.1.38): EGO55_RS13145 (WP_021690364.1, 308 aa)
- ArgD, Acetylornithine aminotransferase (COG0160; EC 2.6.1.11): EGO55_RS15610 (WP_021688447.1, 428 aa)
- ArgD, Acetylornithine aminotransferase (COG4992; EC 2.6.1.11;EC 2.6.1.17): EGO55_RS11245 (WP_021689994.1, 396 aa)
- ArgE, Acetylornithine deacetylase (COG0624; EC 3.5.1.16): EGO55_RS06540 (WP_021690864.1, 405 aa), EGO55_RS11725 (WP_021690087.1, 376 aa)
- CarA, Carbamoylphosphate synthase small subunit (COG0505; EC 6.3.5.5): EGO55_RS17945 (WP_021690754.1, 388 aa)
- CarB, Carbamoylphosphate synthase large subunit (COG0458; EC 6.3.5.5): EGO55_RS17950 (WP_021690753.1, 1107 aa)
- ArgF, Ornithine carbamoyltransferase (COG0078; EC 2.1.3.3): EGO55_RS11240 (WP_040715563.1, 308 aa)
- ArgG, Argininosuccinate synthase (COG0137; EC 6.3.4.5): EGO55_RS01750 (WP_021689265.1, 407 aa)
- ArgH, Argininosuccinate lyase (COG0165; EC 4.3.2.1): EGO55_RS14860 (WP_040714640.1, 458 aa)

Pathway or system: Arginine biosynthesis.
